# Sulfur metabolism - Pedobacter heparinus
KEGG pathway phe00920
Organism: Pedobacter heparinus (Prokaryotes > Bacteria > Bacteroidota > Pedobacter)
Projected from a reference pathway through KEGG orthologs, so not all of it need apply to this organism.
Class: Metabolism > Energy metabolism

Sulfur is an essential element for life and the metabolism of organic sulfur compounds plays an important role in the global sulfur cycle. Sulfur occurs in various oxidation states ranging from +6 in sulfate to -2 in sulfide (H2S). Sulfate reduction can occur in both an energy consuming assimilatory pathway and an energy producing dissimilatory pathway. The assimilatory pathway, which is found in a wide range of organisms, produces reduced sulfur compounds for the biosynthesis of S-containing amino acids and does not lead to direct excretion of sulfide. In the dissimilatory pathway, which is restricted to obligatory anaerobic bacterial and archaeal lineages, sulfate (or sulfur) is the terminal electron acceptor of the respiratory chain producing large quantities of inorganic sulfide. Both pathways start from the activation of sulfate by reaction with ATP to form adenylyl sulfate (APS). In the assimilatory pathway APS is converted to 3'-phosphoadenylyl sulfate (PAPS) and then reduced to sulfite, and sulfite is further reduced to sulfide by the assimilatory sulfite reductase. In the dissimilatory pathway APS is directly reduced to sulfite, and sulfite is further reduced to sulfide by the dissimilatory sulfite reductase. The capacity for oxidation of sulfur is quite widespread among bacteria and archaea, comprising phototrophs and chemolithoautotrophs. The SOX (sulfur-oxidation) system is a well-known sulfur oxidation pathway and is found in both photosynthetic and non-photosynthetic sulfur-oxidizing bacteria. Green sulfur bacteria and purple sulfur bacteria carry out anoxygenic photosynthesis with reduced sulfur compounds such as sulfide and elemental sulfur, as well as thiosulfate (in some species with the SOX system), as the electron donor for photoautotrophic growth. In some chemolithoautotrophic sulfur oxidizers (such as Thiobacillus denitrificans), it has been suggested that dissimilatory sulfur reduction enzymes operate in the reverse direction, forming a sulfur oxidation pathway from sulfite to APS and then to sulfate.

Cysteine biosynthesis, serine => cysteine (module M00021, complete in this genome):
Step 1: L-Serine => O-Acetyl-L-serine. L-Serine + Acetyl-CoA <=> O-Acetyl-L-serine + CoA (R00586, EC 2.3.1.30). Catalysed by serine O-acetyltransferase: Phep_2363.
Step 2: O-Acetyl-L-serine + Hydrogen sulfide => L-Cysteine. O-Acetyl-L-serine + Hydrogen sulfide <=> L-Cysteine + Acetate (R00897, EC 2.5.1.47). Catalysed by cysteine synthase: Phep_1609.

Assimilatory sulfate reduction, sulfate => H2S (module M00176, partly present):
Step 1: Sulfate <=> Adenylyl sulfate. ATP + Sulfate <=> Diphosphate + Adenylyl sulfate (R00529, EC 2.7.7.4). Catalysed by sulfate adenylyltransferase subunit 1: Phep_3087; sulfate adenylyltransferase subunit 2: Phep_3088.
Step 2: Adenylyl sulfate => 3'-Phosphoadenylyl sulfate. Reaction R00509. No gene is listed for this step.
Step 3: 3'-Phosphoadenylyl sulfate => Sulfite. Thioredoxin + 3'-Phosphoadenylyl sulfate <=> Thioredoxin disulfide + Sulfite + Adenosine 3',5'-bisphosphate (R02021, EC 1.8.4.8). Catalysed by phosphoadenosine phosphosulfate reductase: Phep_3089.
Step 4: Sulfite <=> Hydrogen sulfide. Hydrogen sulfide + 6 Oxidized ferredoxin + 3 H2O <=> Sulfite + 6 Reduced ferredoxin + 6 H+ (R00859, EC 1.8.7.1). Catalysed by sulfite reductase (ferredoxin): Phep_3092.

Further reactions:
- 3'-Phosphoadenylyl sulfate => Adenylyl sulfate. 3'-Phosphoadenylyl sulfate + H2O <=> Adenylyl sulfate + Orthophosphate (R00508, EC 3.1.3.7). Catalysed by bifunctional oligoribonuclease and PAP phosphatase NrnA: Phep_0539.
- O-Succinyl-L-homoserine + Hydrogen sulfide => Succinate + L-Homocysteine. O-Succinyl-L-homoserine + Hydrogen sulfide <=> L-Homocysteine + Succinate (R01288, EC 2.5.1.48, 2.5.1.-). Catalysed by cystathionine gamma-synthase: Phep_1876; O-succinylhomoserine sulfhydrylase: Phep_1425.
- L-Homoserine => O-Succinyl-L-homoserine. Succinyl-CoA + L-Homoserine <=> CoA + O-Succinyl-L-homoserine (R01777, EC 2.3.1.46). Catalysed by homoserine O-acetyltransferase/O-succinyltransferase: Phep_1874; homoserine O-succinyltransferase/O-acetyltransferase: Phep_3162.

Compounds on the reference map, across all species:
Acetate; Succinate; 3'-Phosphoadenylyl sulfate; Adenosine 3',5'-bisphosphate; Sulfate; L-Serine; Acetaldehyde; Sulfur; Sulfite; L-Cysteine; L-Homocysteine; Adenylyl sulfate; Taurine; L-Homoserine; Hydrogen sulfide; Thiosulfate; Methanethiol; Dimethyl sulfide; O-Acetyl-L-serine; O-Succinyl-L-homoserine; Trithionate; Tetrathionate; 2-(Methylthio)ethanesulfonate; S,S-Dimethyl-beta-propiothetin; 3-(Methylthio)propanoate; Dimethyl sulfone; Dimethyl sulfoxide; Methanesulfonic acid; Alkanesulfonate; S-Sulfanylglutathione; Polysulfide; 3-(Methylthio)propanoyl-CoA; 3-(Methylthio)acryloyl-CoA; Protein-trisulfide

Modules complete in this genome:
- Cysteine biosynthesis, serine => cysteine (M00021)

Related pathways:
- Glycine, serine and threonine metabolism; Cysteine and methionine metabolism; Methane metabolism
